Organism: Arabidopsis lyrata
Source: AlyrataCyc enzyme list, placed on PMN pathways by enzyme name (computationally predicted pathway/genome database)

Reactions in order:
1. a long-chain fatty acid + coenzyme A + ATP => a long-chain fatty acyl-CoA + diphosphate + AMP (EC 6.2.1.3)
   enzyme: Very long-chain acyl-CoA synthetase, encoded by AL7G29510, AL3G16770, AL3G42020, AL6G45100, AL6G39440, AL3G28850, AL4G46800, AL2G12750, AL2G10450, AL1G56590, AL2G37800, AL4G46790

Genes (12): AL7G29510, AL3G16770, AL3G42020, AL6G45100, AL6G39440, AL3G28850, AL4G46800, AL2G12750, AL2G10450, AL1G56590, AL2G37800, AL4G46790

Pathway name: long-chain fatty acid activation

Identifier: PWY-5143
Synonyms: long-chain acyl-CoA synthetase pathway
Pathway class: Metabolite Activation; Fatty Acid and Lipid Biosynthesis
Evidence in the reference record: experimental

Summary (from the reference record of this pathway):
Acyl-CoA synthetases (ACS) are important in intracellular movements of fatty acids. Intracellular membranes are generally barriers of acyl-CoAs, thus fatty acid transport involves the generation of free fatty acids and subsequent activation to acyl-CoAs after crossing the membrane. Acyl-CoAs are substrates for the biosynthesis of seed storage lipids, membrane lipids, wax, cutin and suberin. In plant cells, ACS activity has been detected in plastids, oil bodies, peroxisomes, mitochondria, and the ER. The Arabidopsis genome has nine functional genes encoding acyl-CoA synthetase[PMID 12177484]. Genetic and biochemical evidence have sorted physiological roles for some of them. The plastidial LACS9 contributes to the activation of de novo synthesized fatty acids during their exporting from the chloroplast[PMID 12177483]. LACS6 and LACS7 are peroxisome-localized and are involved in fatty acids beta-oxidation (fatty acid β-oxidation II (peroxisome)) in the peroxisome[PMID 12366803]. LACS2 is required for cutin biosynthesis (cutin biosynthesis). LACS2 was shown to activate the cutin monomer 16-hydroxypalmitate[PMID 14973169]. The resulted 16-hydroxypalmitoyl-CoA is a substrate for the second hydroxylation to yield another cutin monomer 10,16-dihydroxypalmitate.
